A KEGG organism pathway
Organism: Paenibacillus hunanensis (Prokaryotes > Bacteria > Bacilli > Paenibacillus)
Derived from the reference map by orthology, which does not show that the pathway is active here.

Reaction sequence 1:
1. GDP-mannose => GDP-4-dehydro-6-deoxy-D-mannose. GDP-mannose <=> GDP-4-dehydro-6-deoxy-D-mannose + H2O (R00888, EC 4.2.1.47). Catalysed by GDPmannose 4,6-dehydratase: gmd (SK066_21210), gmd (SK066_03435).
2. GDP-4-dehydro-6-deoxy-D-mannose => GDP-L-fucose. GDP-L-fucose + NADP+ <=> GDP-4-dehydro-6-deoxy-D-mannose + NADPH + H+ (R05692, EC 1.1.1.271). Catalysed by GDP-L-fucose synthase: SK066_21215, SK066_03440.

Reaction sequence 2 (genes listed for only part of it):
1. D-Fructose 6-phosphate <=> D-Mannose 6-phosphate. D-Mannose 6-phosphate <=> D-Fructose 6-phosphate (R00772, EC 5.3.1.8). Catalysed by mannose-6-phosphate isomerase: SK066_16860; mannose-1-phosphate guanylyltransferase / mannose-6-phosphate isomerase: SK066_21170, SK066_03445.
2. D-Mannose 6-phosphate <=> D-Mannose 1-phosphate. Reaction R01818. No gene is listed for this step.
3. D-Mannose 1-phosphate => GDP-mannose. GTP + D-Mannose 1-phosphate <=> Diphosphate + GDP-mannose (R00885, EC 2.7.7.13). Catalysed by mannose-1-phosphate guanylyltransferase / mannose-6-phosphate isomerase: SK066_21170, SK066_03445.

Further reactions:
  D-Fructose => D-Fructose 6-phosphate. ATP + D-Fructose <=> ADP + D-Fructose 6-phosphate (R00760, EC 2.7.1.4). Catalysed by fructokinase: SK066_16595.
  D-Fructose 6-phosphate => D-Fructose 1,6-bisphosphate. ATP + D-Fructose 6-phosphate <=> ADP + D-Fructose 1,6-bisphosphate (R00756, EC 2.7.1.11). Catalysed by 6-phosphofructokinase 1: pfkA (SK066_15615).
  D-Fructose 1,6-bisphosphate => D-Fructose 6-phosphate. D-Fructose 1,6-bisphosphate + H2O <=> D-Fructose 6-phosphate + Orthophosphate (R00762, EC 3.1.3.11). Catalysed by fructose-1,6-bisphosphatase II: glpX (SK066_12225).
  D-Fructose 1,6-bisphosphate <=> D-Glyceraldehyde 3-phosphate. D-Fructose 1,6-bisphosphate <=> Glycerone phosphate + D-Glyceraldehyde 3-phosphate (R01068, EC 4.1.2.13). Catalysed by fructose-bisphosphate aldolase, class II: fba (SK066_00485).
  D-Glyceraldehyde 3-phosphate <=> Glycerone phosphate (R01015, EC 5.3.1.1). Catalysed by triosephosphate isomerase (TIM): tpiA (SK066_00775).
  D-Fructose 1-phosphate <=> Glycerone phosphate + D-Glyceraldehyde (R02568, EC 4.1.2.13). Catalysed by fructose-bisphosphate aldolase, class II: fba.
  D-Glyceraldehyde => D-Glyceraldehyde 3-phosphate. ATP + D-Glyceraldehyde <=> ADP + D-Glyceraldehyde 3-phosphate (R01059, EC 2.7.1.28). Catalysed by triose/dihydroxyacetone kinase / FAD-AMP lyase (cyclizing): dhaK (SK066_13635).
  D-Fructose 1-phosphate => D-Fructose 1,6-bisphosphate. ATP + D-Fructose 1-phosphate <=> ADP + D-Fructose 1,6-bisphosphate (R13203, EC 2.7.1.56). Catalysed by 1-phosphofructokinase: pfkB (SK066_15835).
  D-Fructose => D-Fructose 1-phosphate. Protein N(pi)-phospho-L-histidine + D-Fructose <=> Protein histidine + D-Fructose 1-phosphate (R03232, EC 2.7.1.202). Catalysed by fructose PTS system EIIA component: SK066_15790; fructose PTS system EIIBC or EIIC component: SK066_15795, SK066_15830.
  1,4-beta-D-Mannan => D-Mannose. 1,4-beta-D-Mannan + (n-1) H2O <=> n D-Mannose (R01332, EC 3.2.1.78). Catalysed by mannan endo-1,4-beta-mannosidase: SK066_13515.
  Fructan => D-Fructose. Fructan(n+1) + H2O <=> D-Fructose + Fructan(n) (R00879, EC 3.2.1.80). Catalysed by fructan beta-fructosidase: SK066_16970, SK066_04890, SK066_04895.
  L-Rhamnose <=> L-Rhamnulose (R02437, EC 5.3.1.14). Catalysed by L-rhamnose isomerase / sugar isomerase: rhaI (SK066_13260).
  L-Rhamnulose => L-Rhamnulose 1-phosphate. ATP + L-Rhamnulose <=> ADP + L-Rhamnulose 1-phosphate (R03014, EC 2.7.1.5). Catalysed by rhamnulokinase: SK066_13255.
  L-Rhamnulose 1-phosphate => (S)-Lactaldehyde + Glycerone phosphate. L-Rhamnulose 1-phosphate <=> Glycerone phosphate + (S)-Lactaldehyde (R02263, EC 4.1.2.19). Catalysed by rhamnulose-1-phosphate aldolase: rhaD (SK066_12390).
  alpha-D-Glucose <=> D-Fructose (R00878, EC 5.3.1.5). Catalysed by xylose isomerase: xylA (SK066_19735).
  D-Sorbitol => alpha-D-Glucose. D-Sorbitol + Oxygen <=> alpha-D-Glucose + Hydrogen peroxide (R11620, EC 1.1.3.41). Catalysed by alditol oxidase: SK066_11715.
  D-Mannitol 1-phosphate <=> D-Fructose 6-phosphate. D-Mannitol 1-phosphate + NAD+ <=> D-Fructose 6-phosphate + NADH + H+ (R00758, EC 1.1.1.17). Catalysed by mannitol-1-phosphate 5-dehydrogenase: SK066_21660.
  Mannitol => D-Mannitol 1-phosphate. Protein N(pi)-phospho-L-histidine + Mannitol <=> Protein histidine + D-Mannitol 1-phosphate (R02704, EC 2.7.1.197). Catalysed by mannitol PTS system EIICBA or EIICB component: SK066_21655.

Name of this pathway: Fructose and mannose metabolism - Paenibacillus hunanensis
KEGG pathway phk00051
Class: Metabolism > Carbohydrate metabolism

Modules complete in this genome:
  GDP-L-Fuc biosynthesis, GDP-Man => GDP-L-Fuc (M01016)
